A KEGG organism pathway
Organism: Paenibacillus dendritiformis (Prokaryotes > Bacteria > Bacilli > Paenibacillus)
Projected from a reference pathway through KEGG orthologs, so not all of it need apply to this organism.
Only part of this genome's gene assignments is listed here.

## Interactions and regulation (reference wiring, genes placed by orthology)
Key: -> activation, -| inhibition, => induced expression, =| repressed expression, --- binding, -+- dissociation, ..> indirect effect, -/- lost interaction, ... state change.
ptsP -> QJQ58_01625 [ptsH] group (QJQ58_01625 [ptsH], QJQ58_12310 [ptsH], QJQ58_19355 [ptsH], QJQ58_26590 [ptsH]) (phosphorylation)
QJQ58_01625 [ptsH] group -> QJQ58_19360 [crr]; nagE; the complex of ptsG + QJQ58_19360 [crr]; QJQ58_12390 [gamP]; QJQ58_00045 [scrA]; the complex of treP + QJQ58_19360 [crr]; QJQ58_26870 [celB]; the complex of QJQ58_26610 [ulaA] + QJQ58_26620 [ulaC] + QJQ58_26615 [ulaB] (phosphorylation)
QJQ58_19360 [crr] is linked to D-Glucose 6-phosphate (relation type not given)
nagE is linked to N-Acetyl-D-glucosamine 6-phosphate (relation type not given)
The complex of ptsG + QJQ58_19360 [crr] is linked to Maltose 6'-phosphate/D-Glucose 6-phosphate (relation type not given)
QJQ58_00045 [scrA] is linked to Sucrose 6-phosphate (relation type not given)
QJQ58_12390 [gamP] is linked to D-Glucosamine 6-phosphate (relation type not given)
QJQ58_19360 [crr] is linked to Arbutin 6-phosphate/Salicin 6-phosphate/6-Phospho-beta-D-glucosyl-(1,4)-D-glucose (relation type not given)
QJQ58_19360 [crr] is linked to N-Acetylmuramic acid 6-phosphate (relation type not given)
The complex of treP + QJQ58_19360 [crr] is linked to alpha,alpha'-Trehalose 6-phosphate (relation type not given)
The complex of QJQ58_26610 [ulaA] + QJQ58_26620 [ulaC] + QJQ58_26615 [ulaB] is linked to L-Ascorbate 6-phosphate (relation type not given)
QJQ58_26870 [celB] is linked to N,N'-Diacetylchitobiose 6'-phosphate/6-Phospho-beta-D-glucosyl-(1,4)-D-glucose (relation type not given)
QJQ58_01625 [ptsH] group -> QJQ58_17595 [fruA] (phosphorylation)
D-Glucose is linked to QJQ58_19360 [crr] (relation type not given)
pfkB is linked to beta-D-Fructose 1,6-bisphosphate (relation type not given)
N-Acetyl-D-glucosamine is linked to nagE (relation type not given)
Maltose/D-Glucose is linked to the complex of ptsG + QJQ58_19360 [crr] (relation type not given)
D-Glucosamine is linked to QJQ58_12390 [gamP] (relation type not given)
Sucrose is linked to QJQ58_00045 [scrA] (relation type not given)
Arbutin/Salicin/Cellobiose is linked to QJQ58_19360 [crr] (relation type not given)
alpha,alpha-Trehalose is linked to the complex of treP + QJQ58_19360 [crr] (relation type not given)
N-Acetylmuramate is linked to QJQ58_19360 [crr] (relation type not given)
Ascorbate is linked to the complex of QJQ58_26610 [ulaA] + QJQ58_26620 [ulaC] + QJQ58_26615 [ulaB] (relation type not given)
Cellobiose/Chitobiose is linked to QJQ58_26870 [celB] (relation type not given)

## Genes
pfkB (QJQ58_17600): 1-phosphofructokinase [K00882; EC 2.7.1.56]
QJQ58_26870: PTS transporter subunit EIIC [K02761]
QJQ58_12390: glucose PTS transporter subunit IIA [K02765; EC 2.7.1.-]
QJQ58_17595: fructose-specific PTS transporter subunit EIIC [K02770; EC 2.7.1.202]
QJQ58_19360: PTS glucose transporter subunit IIA [K02777; EC 2.7.1.-]
QJQ58_01625: HPr family phosphocarrier protein [K02784]
QJQ58_12310: HPr family phosphocarrier protein [K02784]
QJQ58_19355: HPr family phosphocarrier protein [K02784]
QJQ58_26590: HPr family phosphocarrier protein [K02784]
ptsG (QJQ58_19340): glucose-specific PTS transporter subunit IIBC [K02791; EC 2.7.1.199, 2.7.1.208]
nagE (QJQ58_19335): N-acetylglucosamine-specific PTS transporter subunit IIBC [K02804; EC 2.7.1.193]
QJQ58_00045: PTS transporter subunit EIIC [K02810; EC 2.7.1.211]
treP (QJQ58_28985): PTS system trehalose-specific EIIBC component [K02819; EC 2.7.1.201]
QJQ58_26620: PTS sugar transporter subunit IIA [K02821; EC 2.7.1.194]
QJQ58_26615: PTS sugar transporter subunit IIB [K02822; EC 2.7.1.194]
QJQ58_26610: PTS ascorbate transporter subunit IIC [K03475]
ptsP (QJQ58_12385): phosphoenolpyruvate--protein phosphotransferase [K08483; EC 2.7.3.9]
ptsP (QJQ58_19350): phosphoenolpyruvate--protein phosphotransferase [K08483; EC 2.7.3.9]
ptsP (QJQ58_26585): phosphoenolpyruvate--protein phosphotransferase [K08483; EC 2.7.3.9]

Name of this pathway: Phosphotransferase system (PTS) - Paenibacillus dendritiformis
KEGG pathway pdy02060
Class: Environmental Information Processing > Membrane transport
